AGORA2 Bacillus firmus DS1: Alanine and aspartate metabolism
Organism: Bacillus firmus DS1
13 reactions and 22 genes.

1. Alanine glyoxylate aminotransferase (irreversible) (AGTi), EC 2.6.1.44
   L-alanine + glyoxylate => Glycine + Pyruvate  (cytosol)
   Genes: g.209412.CDS.2342 and unknown gene
   MetaNetX MNXR574

2. Alanine dehydrogenase (EC 1.4.1.1) (ALAD_R)
   L-alanine + H2O + NAD+ <=> H+ + NADH + Ammonium + Pyruvate  (cytosol)
   Genes: g.209412.CDS.4329 or g.209412.CDS.2831
   MetaNetX MNXR81648

3. Alanine Racemase (ALAR), EC 5.1.1.1
   L-alanine <=> D-alanine  (cytosol)
   Genes: g.209412.CDS.4578
   Rhea 20252; KEGG R00401; MetaNetX MNXR95693

4. D-alanine--D-alanine ligase (EC 6.3.2.4) (ALAALA)
   2 D-alanine + ATP => ADP + D-Alanyl-D-alanine + H+ + phosphate  (cytosol)
   MetaNetX MNXR614

5. D-Amino acid dehydrogenase (DAAD), EC 1.4.99.1
   D-alanine + FAD + H2O => FADH2 + Ammonium + Pyruvate  (cytosol)
   Genes: g.209412.CDS.1443 or g.209412.CDS.2296
   MetaNetX MNXR82105

6. N-Acetyl-L-Aspartate Amidohydrolase (NACASPAH), EC 3.5.1.15
   N-acetyl-L-aspartate(2-) + H2O => Acetate + L-aspartate  (cytosol)
   Genes: g.209412.CDS.5198 or g.209412.CDS.4299
   MetaNetX MNXR101806

7. Argininosuccinate Synthase (ARGSS), EC 6.3.4.5
   L-aspartate + ATP + L-citrulline => AMP + N(omega)-(L-Arginino)succinate + H+ + Diphosphate  (cytosol)
   Genes: g.209412.CDS.2657
   Rhea 10935; KEGG R01954; MetaNetX MNXR95949

8. Argininosuccinate Lyase (ARGSL), EC 4.3.2.1
   N(omega)-(L-Arginino)succinate <=> L-arginine + Fumarate  (cytosol)
   Genes: g.209412.CDS.2338
   Rhea 24023; KEGG R01086; MetaNetX MNXR95948

9. Asparagine Synthase (Glutamine-Hydrolysing) (ASNS1), EC 6.3.5.4
   L-aspartate + ATP + L-glutamine + H2O => AMP + L-asparagine + L-glutamate + H+ + Diphosphate  (cytosol)
   Genes: g.209412.CDS.211 or g.209412.CDS.5102 or g.209412.CDS.3388 or g.209412.CDS.4725
   Rhea 12231; KEGG R00578; MetaNetX MNXR96059

10. L-Asparagine Amidohydrolase / Cyanoamino Acid Metabolism / Nitrogen Metabolism Ec:3.5.1.1 Ec:3.5.1.38 (r0127)
   L-asparagine + H2O => L-aspartate + Ammonium  (cytosol)
   Genes: g.209412.CDS.2798
   MetaNetX MNXR81754

11. asparagine synthetase (ASNS2), EC 6.3.1.1
   L-aspartate + ATP + Ammonium => AMP + L-asparagine + H+ + Diphosphate  (cytosol)
   Genes: g.209412.CDS.292
   MetaNetX MNXR81756

12. L-aspartase (ASPT), EC 4.3.1.1
   L-aspartate => Fumarate + Ammonium  (cytosol)
   Genes: g.209412.CDS.1667
   Rhea 16604; KEGG R00490; MetaNetX MNXR96099

13. Aspartate Transaminase (ASPTA), EC 2.6.1.1
   2-Oxoglutarate + L-aspartate <=> L-glutamate + Oxaloacetate  (cytosol)
   Genes: g.209412.CDS.111 or g.209412.CDS.3779 or g.209412.CDS.1931 or g.209412.CDS.3692 or g.209412.CDS.4508
   Rhea 21827; KEGG R00355; MetaNetX MNXR96079